Folate biosynthesis in Pseudomonas pohangensis DSM 17875
Subsystem of EMBL GEMs Pseudomonas pohangensis DSM 17875, a genome-scale metabolic model of Pseudomonas pohangensis DSM 17875. It holds 3 reactions and 2 genes.
The model file names no subsystems; reactions are grouped by the subsystem or pathway that their identifiers have in BiGG, VMH, KEGG or MetaCyc, so a group may be only a fragment of its pathway.

1. Dihydroneopterin aldolase (DHNPA_1)
   Dihydroneopterin -> Glycolaldehyde + 2 Amino 4 hydroxy 6 hydroxymethyl 7 8 dihydropteridine  (cytosol)

2. Dihydropteroate synthase (DHPS)
   4-Aminobenzoate + 2 Amino 4 hydroxy 6 hydroxymethyl 7 8 dihydropteridine -> Dihydropteroate + H2O  (cytosol)
   Genes: WP_090192990.1

3. PABB, EC 2.6.1.85
   Chorismate + Ammonium -> 4-amino-4-deoxychorismate + H2O  (cytosol)
   Genes: WP_090193835.1

Genes: WP_090192990.1, WP_090193835.1